Pathway: Sulfur relay system - Ignavigranum ruoffiae
KEGG pathway iru04122
Organism: Ignavigranum ruoffiae (Prokaryotes > Bacteria > Bacilli > Ignavigranum)
Projected from a reference pathway through KEGG orthologs, so not all of it need apply to this organism.
Only part of this genome's gene assignments is listed here.
Class: Genetic Information Processing > Folding, sorting and degradation

[Genes]
  mnmA (M0R79_06855): tRNA-uridine 2-sulfurtransferase [K00566; EC 2.8.1.13]
  thiI (M0R79_06640): tRNA uracil 4-sulfurtransferase [K03151; EC 2.8.1.4]
